Organism: Balearica regulorum gibbericeps. Proteins placed by automatic annotation (unreviewed entries).

Sub-pathway: orotate from (S)-dihydroorotate (quinone route)
Step 1 of 1: dihydroorotate dehydrogenase (quinone) (EC 1.3.5.2). Genes: N312_08048 (A0A087V4C5)
  (S)-dihydroorotate + a quinone = orotate + a quinol [RHEA:30187]

Pathway: UMP biosynthesis via de novo pathway (pyrimidine metabolism) in Balearica regulorum gibbericeps.
